Organism: Lonicera japonica
Source: MapMan bin assignment (PLAZA 5.0)

Genes assigned to this bin (6):
Lj1A1123G21, Lj2A388T27, Lj2A58T94, Lj3A941G100, Lju361A0G24, Lju41A1T35

MapMan bin: Lipid metabolism > lipid trafficking > fatty acid export protein (FAX)
Identifier: 5.8.3
Parent bin: Lipid metabolism > lipid trafficking
